Spermidine biosynthesis in Persephonella hydrogeniphila

Class: Amine and polyamine biosynthesis. Proteins placed by automatic annotation (unreviewed entries).

Sub-pathway: spermidine from putrescine
Step 1 of 1: spermidine synthase (EC 2.5.1.16). Genes: speE (SAMN06265182_1810, A0A285NLC3)
  S-adenosyl 3-(methylsulfanyl)propylamine + putrescine = S-methyl-5'-thioadenosine + spermidine + H(+) [RHEA:12721]
